Histidine metabolism in Roseivivax isoporae LMG 25204
Subsystem of EMBL GEMs Roseivivax isoporae LMG 25204, a genome-scale metabolic model of Roseivivax isoporae LMG 25204. It holds 14 reactions and 15 genes.
The model file names no subsystems; reactions are grouped by the subsystem or pathway that their identifiers have in BiGG, VMH, KEGG or MetaCyc, so a group may be only a fragment of its pathway.

1. Allantoate amidinohydrolase  reversible (ALLTAHr), EC 3.5.3.4
   Allantoate + H2O ⇌ (-)-Ureidoglycolate + Urea  (cytosol)
   Genes: WP_043771724.1

2. N-Formyl-L-glutamate amidohydrolase (NFORGLUAH), EC 3.5.1.68
   H2O + N-Formyl-L-glutamate → Formate + L-Glutamate + 2 H+  (cytosol)
   Genes: WP_043771688.1

3. Histidinol-phosphate transaminase (HSTPT), EC 2.6.1.9
   L-Glutamate + 3-(Imidazol-4-yl)-2-oxopropyl phosphate → 2-Oxoglutarate + L-Histidinol phosphate  (cytosol)
   Genes: WP_043773415.1

4. Histidinol-phosphatase (HISTP), EC 3.1.3.15
   H2O + L-Histidinol phosphate → L-Histidinol + Phosphate  (cytosol)
   Genes: WP_043769315.1

5. Histidinol dehydrogenase (HISTD), EC 1.1.1.23
   H2O + L-Histidinol + 2 NAD+ → 3 H+ + L-Histidine + 2 NADH  (cytosol)
   Genes: WP_043774212.1 or WP_043775755.1

6. Histidase r (HISDr), EC 4.3.1.3
   L-Histidine → Ammonium + Urocanate  (cytosol)
   Genes: WP_051491876.1

7. Urocanase (URCN), EC 4.2.1.49
   H2O + Urocanate → 4-Imidazolone-5-propanoate  (cytosol)

8. Phosphoribosylpyrophosphate synthetase (PRPPS), EC 2.7.6.1
   ATP + Alpha-D-Ribose 5-phosphate ⇌ AMP + H+ + 5-Phospho-alpha-D-ribose 1-diphosphate  (cytosol)
   Genes: WP_043773499.1

9. ATP phosphoribosyltransferase (ATPPRT), EC 2.4.2.17
   ATP + 5-Phospho-alpha-D-ribose 1-diphosphate → Diphosphate + 1-(5-Phosphoribosyl)-ATP  (cytosol)
   Genes: WP_043767188.1

10. Phosphoribosyl-ATP pyrophosphatase (PRATPP), EC 3.6.1.31
   H2O + 1-(5-Phosphoribosyl)-ATP → H+ + Diphosphate + 1-(5-Phosphoribosyl)-AMP  (cytosol)
   Genes: WP_043765353.1 or WP_043768211.1

11. Phosphoribosyl-AMP cyclohydrolase (PRAMPC), EC 3.5.4.19
   H2O + 1-(5-Phosphoribosyl)-AMP → 1-(5-Phosphoribosyl)-5-[(5-phosphoribosylamino)methylideneamino]imidazole-4-carboxamide  (cytosol)
   Genes: WP_043765353.1 or WP_043768211.1

12. 1-(5-phosphoribosyl)-5-[(5-phosphoribosylamino)methylideneamino)imidazole-4-carboxamide isomerase (PRMICI), EC 5.3.1.16
   1-(5-Phosphoribosyl)-5-[(5-phosphoribosylamino)methylideneamino]imidazole-4-carboxamide ⇌ 5-[(5-phospho-1-deoxyribulos-1-ylamino)methylideneamino]-1-(5-phosphoribosyl)imidazole-4-carboxamide  (cytosol)
   Genes: WP_043765357.1

13. Imidazole-glycerol-3-phosphate synthase (IG3PS), EC 4.1.3.-
   L-Glutamine + 5-[(5-phospho-1-deoxyribulos-1-ylamino)methylideneamino]-1-(5-phosphoribosyl)imidazole-4-carboxamide → 5-Amino-1-(5-Phospho-D-ribosyl)imidazole-4-carboxamide + D-erythro-1-(Imidazol-4-yl)glycerol 3-phosphate + L-Glutamate + H+  (cytosol)
   Genes: WP_043765355.1 or (WP_043765355.1 and WP_043765361.1)

14. Imidazoleglycerol-phosphate dehydratase (IGPDH), EC 4.2.1.19
   D-erythro-1-(Imidazol-4-yl)glycerol 3-phosphate → H2O + 3-(Imidazol-4-yl)-2-oxopropyl phosphate  (cytosol)
   Genes: WP_043765362.1